One subsystem of AGORA2 Faecalibacterium cf prausnitzii KLE1255, a genome-scale metabolic model of Faecalibacterium cf prausnitzii KLE1255, version 2.01: 92 reactions and 14 genes.

- H+ + Malonyl-[acyl-carrier protein] + Octanoyl-ACP (n-C8:0ACP) → 3-Oxodecanoyl-[acyl-carrier protein] + acyl carrier protein + CO2 in the cytosol. 3-oxoacyl-[acyl-carrier-protein] synthase (n-C10:0) (EC 2.3.1.41), encoded by 748224.3.peg.658 and 748224.3.peg.663.
- 3-Oxodecanoyl-[acyl-carrier protein] + H+ + NADPH ⇌ (R)-3-Hydroxydecanoyl-[acyl-carrier protein] + NADP+ in the cytosol. 3-oxoacyl-[acyl-carrier-protein] reductase (n-C10:0) (EC 1.1.1.100), encoded by (748224.3.peg.1350 and 748224.3.peg.378 and 748224.3.peg.389 and 748224.3.peg.391 and 748224.3.peg.627) or 748224.3.peg.239 or 748224.3.peg.659.
- (R)-3-Hydroxydecanoyl-[acyl-carrier protein] → H2O + trans-Dec-2-enoyl-[acyl-carrier protein] in the cytosol. 3-hydroxyacyl-[acyl-carrier-protein] dehydratase (n-C10:0) (EC 4.2.1.59), encoded by 748224.3.peg.657.
- 10-methyl-undecanoyl-ACP + H+ + Malonyl-[acyl-carrier protein] → 12-methyl-3-oxo-tridecanoyl-ACP + acyl carrier protein + CO2 in the cytosol. 10-methyl-undecanoyl-ACPmalonyl-[acyl-carrier-protein] C-acyltransferase (decarboxylating) (EC 2.3.1.41), encoded by 748224.3.peg.658 and 748224.3.peg.663.
- 12-methyl-3-oxo-tridecanoyl-ACP + H+ + NADPH ⇌ 12-methyl-3-hydroxy-tridecanoyl-ACP + NADP+ in the cytosol. 12-methyl-3-oxo-tridecanoyl-ACPNADP+ oxidoreductase (EC 1.1.1.100), encoded by (748224.3.peg.1350 and 748224.3.peg.378 and 748224.3.peg.389 and 748224.3.peg.391 and 748224.3.peg.627) or 748224.3.peg.239 or 748224.3.peg.659.
- 12-methyl-3-hydroxy-tridecanoyl-ACP → 12-methyl-trans-tridec-2-enoyl-ACP + H2O in the cytosol. 12-methyl-3-hydroxy-tridecanoyl-ACP hydro-lyase (EC 4.2.1.59), encoded by 748224.3.peg.657.
- 10-methyl-dodecanoyl-ACP + H+ + Malonyl-[acyl-carrier protein] → 12-methyl-3-oxo-tetra-decanoyl-ACP + acyl carrier protein + CO2 in the cytosol. 10-methyl-dodecanoyl-ACPmalonyl-[acyl-carrier-protein] C-acyltransferase (decarboxylating) (EC 2.3.1.41), encoded by 748224.3.peg.658 and 748224.3.peg.663.
- 12-methyl-3-oxo-tetra-decanoyl-ACP + H+ + NADPH ⇌ 12-methyl-3-hydroxy-tetra-decanoyl-ACP + NADP+ in the cytosol. 12-methyl-3-oxo-tetra-decanoyl-ACPNADP+ oxidoreductase (EC 1.1.1.100), encoded by (748224.3.peg.1350 and 748224.3.peg.378 and 748224.3.peg.389 and 748224.3.peg.391 and 748224.3.peg.627) or 748224.3.peg.239 or 748224.3.peg.659.
- 12-methyl-3-hydroxy-tetra-decanoyl-ACP → 12-methyl-trans-tetra-dec-2-enoyl-ACP + H2O in the cytosol. 12-methyl-3-hydroxy-tetra-decanoyl-ACP hydro-lyase (EC 4.2.1.59), encoded by 748224.3.peg.657.
- 11-methyl-dodecanoyl-ACP + H+ + Malonyl-[acyl-carrier protein] → 13-methyl-3-oxo-tetra-decanoyl-ACP + acyl carrier protein + CO2 in the cytosol. 11-methyl-dodecanoyl-ACPmalonyl-[acyl-carrier-protein] C-acyltransferase (decarboxylating) (EC 2.3.1.41), encoded by 748224.3.peg.658 and 748224.3.peg.663.
- 13-methyl-3-oxo-tetra-decanoyl-ACP + H+ + NADPH ⇌ 13-methyl-3-hydroxy-tetra-decanoyl-ACP + NADP+ in the cytosol. 13-methyl-3-oxo-tetra-decanoyl-ACPNADP+ oxidoreductase (EC 1.1.1.100), encoded by (748224.3.peg.1350 and 748224.3.peg.378 and 748224.3.peg.389 and 748224.3.peg.391 and 748224.3.peg.627) or 748224.3.peg.239 or 748224.3.peg.659.
- 13-methyl-3-hydroxy-tetra-decanoyl-ACP → 13-methyl-trans-tetra-dec-2-enoyl-ACP + H2O in the cytosol. 13-methyl-3-hydroxy-tetra-decanoyl-ACP hydro-lyase (EC 4.2.1.59), encoded by 748224.3.peg.657.
- Decanoyl-ACP (n-C10:0ACP) + H+ + Malonyl-[acyl-carrier protein] → 3-Oxododecanoyl-[acyl-carrier protein] + acyl carrier protein + CO2 in the cytosol. 3-oxoacyl-[acyl-carrier-protein] synthase (n-C12:0) (EC 2.3.1.41), encoded by 748224.3.peg.658 and 748224.3.peg.663.
- 3-Oxododecanoyl-[acyl-carrier protein] + H+ + NADPH ⇌ (R)-3-Hydroxydodecanoyl-[acyl-carrier protein] + NADP+ in the cytosol. 3-oxoacyl-[acyl-carrier-protein] reductase (n-C12:0) (EC 1.1.1.100), encoded by (748224.3.peg.1350 and 748224.3.peg.378 and 748224.3.peg.389 and 748224.3.peg.391 and 748224.3.peg.627) or 748224.3.peg.239 or 748224.3.peg.659.
- (R)-3-Hydroxydodecanoyl-[acyl-carrier protein] → H2O + trans-Dodec-2-enoyl-[acyl-carrier protein] in the cytosol. 3-hydroxyacyl-[acyl-carrier-protein] dehydratase (n-C12:0) (EC 4.2.1.59), encoded by 748224.3.peg.657.
- 12-methyl-tridecanoyl-ACP + H+ + Malonyl-[acyl-carrier protein] → 14-methyl-3-oxo-pentadecanoyl-ACP + acyl carrier protein + CO2 in the cytosol. 12-methyl-tridecanoyl-ACPmalonyl-[acyl-carrier-protein] C-acyltransferase (decarboxylating) (EC 2.3.1.41), encoded by 748224.3.peg.658 and 748224.3.peg.663.
- 14-methyl-3-oxo-pentadecanoyl-ACP + H+ + NADPH ⇌ 14-methyl-3-hydroxy-pentadecanoyl-ACP + NADP+ in the cytosol. 14-methyl-3-oxo-pentadecanoyl-ACPNADP+ oxidoreductase (EC 1.1.1.100), encoded by (748224.3.peg.1350 and 748224.3.peg.378 and 748224.3.peg.389 and 748224.3.peg.391 and 748224.3.peg.627) or 748224.3.peg.239 or 748224.3.peg.659.
- 14-methyl-3-hydroxy-pentadecanoyl-ACP → 14-methyl-trans-pentadec-2-enoyl-ACP + H2O in the cytosol. 14-methyl-3-hydroxy-pentadecanoyl-ACP hydro-lyase (EC 4.2.1.59), encoded by 748224.3.peg.657.
- 12-methyl-tetra-decanoyl-ACP + H+ + Malonyl-[acyl-carrier protein] → 14-methyl-3-oxo-hexa-decanoyl-ACP + acyl carrier protein + CO2 in the cytosol. 12-methyl-tetra-decanoyl-ACPmalonyl-[acyl-carrier-protein] C-acyltransferase (decarboxylating) (EC 2.3.1.41), encoded by 748224.3.peg.658 and 748224.3.peg.663.
- 14-methyl-3-oxo-hexa-decanoyl-ACP + H+ + NADPH ⇌ 14-methyl-3-hydroxy-hexa-decanoyl-ACP + NADP+ in the cytosol. 14-methyl-3-oxo-hexa-decanoyl-ACPNADP+ oxidoreductase (EC 1.1.1.100), encoded by (748224.3.peg.1350 and 748224.3.peg.378 and 748224.3.peg.389 and 748224.3.peg.391 and 748224.3.peg.627) or 748224.3.peg.239 or 748224.3.peg.659.
- 14-methyl-3-hydroxy-hexa-decanoyl-ACP → 14-methyl-trans-hexa-dec-2-enoyl-ACP + H2O in the cytosol. 14-methyl-3-hydroxy-hexa-decanoyl-ACP hydro-lyase (EC 4.2.1.59), encoded by 748224.3.peg.657.
- 13-methyl-tetra-decanoyl-ACP + H+ + Malonyl-[acyl-carrier protein] → 15-methyl-3-oxo-hexa-decanoyl-ACP + acyl carrier protein + CO2 in the cytosol. 13-methyl-tetra-decanoyl-ACPmalonyl-[acyl-carrier-protein] C-acyltransferase (decarboxylating) (EC 2.3.1.41), encoded by 748224.3.peg.658 and 748224.3.peg.663.
- 15-methyl-3-oxo-hexa-decanoyl-ACP + H+ + NADPH ⇌ 15-methyl-3-hydroxy-hexa-decanoyl-ACP + NADP+ in the cytosol. 15-methyl-3-oxo-hexa-decanoyl-ACPNADP+ oxidoreductase (EC 1.1.1.100), encoded by (748224.3.peg.1350 and 748224.3.peg.378 and 748224.3.peg.389 and 748224.3.peg.391 and 748224.3.peg.627) or 748224.3.peg.239 or 748224.3.peg.659.
- 15-methyl-3-hydroxy-hexa-decanoyl-ACP → 15-methyl-trans-hexa-dec-2-enoyl-ACP + H2O in the cytosol. 15-methyl-3-hydroxy-hexa-decanoyl-ACP hydro-lyase (EC 4.2.1.59), encoded by 748224.3.peg.657.
- Dodecanoyl-ACP (n-C12:0ACP) + H+ + Malonyl-[acyl-carrier protein] → 3-Oxotetradecanoyl-[acyl-carrier protein] + acyl carrier protein + CO2 in the cytosol. 3-oxoacyl-[acyl-carrier-protein] synthase (n-C14:0) (EC 2.3.1.41), encoded by 748224.3.peg.658 and 748224.3.peg.663.
- 3-Oxotetradecanoyl-[acyl-carrier protein] + H+ + NADPH ⇌ (R)-3-Hydroxytetradecanoyl-[acyl-carrier protein] + NADP+ in the cytosol. 3-oxoacyl-[acyl-carrier-protein] reductase (n-C14:0) (EC 1.1.1.100), encoded by (748224.3.peg.1350 and 748224.3.peg.378 and 748224.3.peg.389 and 748224.3.peg.391 and 748224.3.peg.627) or 748224.3.peg.239 or 748224.3.peg.659.
- (R)-3-Hydroxytetradecanoyl-[acyl-carrier protein] → H2O + trans-Tetradec-2-enoyl-[acyl-carrier protein] in the cytosol. 3-hydroxyacyl-[acyl-carrier-protein] dehydratase (n-C14:0) (EC 4.2.1.59), encoded by 748224.3.peg.657.
- H+ + Malonyl-[acyl-carrier protein] + Myristoyl-ACP (n-C14:0ACP) → 3-Oxohexadecanoyl-[acyl-carrier protein] + acyl carrier protein + CO2 in the cytosol. 3-oxoacyl-[acyl-carrier-protein] synthase (n-C16:0) (EC 2.3.1.41), encoded by 748224.3.peg.658 and 748224.3.peg.663.
- 3-Oxohexadecanoyl-[acyl-carrier protein] + H+ + NADPH ⇌ R-3-hydroxypalmitoyl-[acyl-carrier protein] + NADP+ in the cytosol. 3-oxoacyl-[acyl-carrier-protein] reductase (n-C16:0) (EC 1.1.1.100), encoded by (748224.3.peg.1350 and 748224.3.peg.378 and 748224.3.peg.389 and 748224.3.peg.391 and 748224.3.peg.627) or 748224.3.peg.239 or 748224.3.peg.659.
- R-3-hydroxypalmitoyl-[acyl-carrier protein] → H2O + trans-Hexadec-2-enoyl-[acyl-carrier protein] in the cytosol. 3-hydroxyacyl-[acyl-carrier-protein] dehydratase (n-C16:0) (EC 4.2.1.59), encoded by 748224.3.peg.657.
- H+ + Malonyl-[acyl-carrier protein] + Palmitoyl-ACP (n-C16:0ACP) → 3-Oxooctadecanoyl-[acyl-carrier protein] + acyl carrier protein + CO2 in the cytosol. 3-oxoacyl-[acyl-carrier-protein] synthase (n-C18:0) (EC 2.3.1.41), encoded by 748224.3.peg.658 and 748224.3.peg.663.
- 3-Oxooctadecanoyl-[acyl-carrier protein] + H+ + NADPH ⇌ (R)-3-Hydroxyoctadecanoyl-[acyl-carrier protein] + NADP+ in the cytosol. 3-oxoacyl-[acyl-carrier-protein] reductase (n-C18:0) (EC 1.1.1.100), encoded by (748224.3.peg.1350 and 748224.3.peg.378 and 748224.3.peg.389 and 748224.3.peg.391 and 748224.3.peg.627) or 748224.3.peg.239 or 748224.3.peg.659.
- (R)-3-Hydroxyoctadecanoyl-[acyl-carrier protein] → H2O + trans-octadec-2-enoyl-[acyl-carrier protein] in the cytosol. 3-hydroxyacyl-[acyl-carrier-protein] dehydratase (n-C18:0) (EC 4.2.1.59), encoded by 748224.3.peg.657.
- 2-methylpropionyl-ACP,isobutyryl-ACP + H+ + Malonyl-[acyl-carrier protein] → 4-methyl-3-oxo-pentanoyl-ACP + acyl carrier protein + CO2 in the cytosol. 2-methylpropionyl-ACPmalonyl-[acyl-carrier-protein] C-acyltransferase (decarboxylating) (EC 2.3.1.41), encoded by 748224.3.peg.658 and 748224.3.peg.663.
- 4-methyl-3-oxo-pentanoyl-ACP + H+ + NADPH ⇌ 4-methyl-3-hydroxy-pentanoyl-ACP + NADP+ in the cytosol. 4-methyl-3-oxo-pentanoyl-ACPNADP+ oxidoreductase (EC 1.1.1.100), encoded by (748224.3.peg.1350 and 748224.3.peg.378 and 748224.3.peg.389 and 748224.3.peg.391 and 748224.3.peg.627) or 748224.3.peg.239 or 748224.3.peg.659.
- 4-methyl-3-hydroxy-pentanoyl-ACP → 4-methyl-trans-pent-2-enoyl-ACP + H2O in the cytosol. 4-methyl-3-hydroxy-pentanoyl-ACP hydro-lyase (EC 4.2.1.59), encoded by 748224.3.peg.657.
- 3-methylbutanoyl-ACP,isovaleryl-ACP + H+ + Malonyl-[acyl-carrier protein] → 5-methyl-3-oxo-hexanoyl-ACP + acyl carrier protein + CO2 in the cytosol. 3-methylbutanoyl-ACPmalonyl-[acyl-carrier-protein] C-acyltransferase (decarboxylating) (EC 2.3.1.41), encoded by 748224.3.peg.658 and 748224.3.peg.663.
- 5-methyl-3-oxo-hexanoyl-ACP + H+ + NADPH ⇌ 5-methyl-3-hydroxy-hexanoyl-ACP + NADP+ in the cytosol. 5-methyl-3-oxo-hexanoyl-ACPNADP+ oxidoreductase (EC 1.1.1.100), encoded by (748224.3.peg.1350 and 748224.3.peg.378 and 748224.3.peg.389 and 748224.3.peg.391 and 748224.3.peg.627) or 748224.3.peg.239 or 748224.3.peg.659.
- 5-methyl-3-hydroxy-hexanoyl-ACP → 5-methyl-trans-hex-2-enoyl-ACP + H2O in the cytosol. 5-methyl-3-hydroxy-hexanoyl-ACP hydro-lyase (EC 4.2.1.59), encoded by 748224.3.peg.657.
- 2-methylbutanoyl-ACP,2-methylbutyryl-ACP + H+ + Malonyl-[acyl-carrier protein] → 4-methyl-3-oxo-hexanoyl-ACP + acyl carrier protein + CO2 in the cytosol. 4-methyl-3-oxo-hexanoyl-ACPmalonyl-[acyl-carrier-protein] C-acyltransferase (decarboxylating) (EC 2.3.1.41), encoded by 748224.3.peg.658 and 748224.3.peg.663.
- 4-methyl-3-oxo-hexanoyl-ACP + H+ + NADPH ⇌ 4-methyl-3-hydroxy-hexanoyl-ACP + NADP+ in the cytosol. 4-methyl-3-oxo-hexanoyl-ACPNADP+ oxidoreductase (EC 1.1.1.100), encoded by (748224.3.peg.1350 and 748224.3.peg.378 and 748224.3.peg.389 and 748224.3.peg.391 and 748224.3.peg.627) or 748224.3.peg.239 or 748224.3.peg.659.
- 4-methyl-3-hydroxy-hexanoyl-ACP → 4-methyl-trans-hex-2-enoyl-ACP + H2O in the cytosol. 4-methyl-3-hydroxy-hexanoyl-ACP hydro-lyase (EC 4.2.1.59), encoded by 748224.3.peg.657.
- 4-methyl-pentanoyl-ACP + H+ + Malonyl-[acyl-carrier protein] → 6-methyl-3-oxo-heptanoyl-ACP + acyl carrier protein + CO2 in the cytosol. 4-methyl-pentanoyl-ACPmalonyl-[acyl-carrier-protein] C-acyltransferase (decarboxylating) (EC 2.3.1.41), encoded by 748224.3.peg.658 and 748224.3.peg.663.
- 6-methyl-3-oxo-heptanoyl-ACP + H+ + NADPH ⇌ 6-methyl-3-hydroxy-heptanoyl-ACP + NADP+ in the cytosol. 6-methyl-3-oxo-heptanoyl-ACPNADP+ oxidoreductase (EC 1.1.1.100), encoded by (748224.3.peg.1350 and 748224.3.peg.378 and 748224.3.peg.389 and 748224.3.peg.391 and 748224.3.peg.627) or 748224.3.peg.239 or 748224.3.peg.659.
- 6-methyl-3-hydroxy-heptanoyl-ACP → 6-methyl-trans-hept-2-enoyl-ACP + H2O in the cytosol. 6-methyl-3-hydroxy-heptanoyl-ACP hydro-lyase (EC 4.2.1.59), encoded by 748224.3.peg.657.
- 4-methyl-hexanoyl-ACP + H+ + Malonyl-[acyl-carrier protein] → 6-methyl-3-oxo-octanoyl-ACP + acyl carrier protein + CO2 in the cytosol. 4-methyl-hexanoyl-ACPmalonyl-[acyl-carrier-protein] C-acyltransferase (decarboxylating) (EC 2.3.1.41), encoded by 748224.3.peg.658 and 748224.3.peg.663.
- 6-methyl-3-oxo-octanoyl-ACP + H+ + NADPH ⇌ 6-methyl-3-hydroxy-octanoyl-ACP + NADP+ in the cytosol. 6-methyl-3-oxo-octanoyl-ACPNADP+ oxidoreductase (EC 1.1.1.100), encoded by (748224.3.peg.1350 and 748224.3.peg.378 and 748224.3.peg.389 and 748224.3.peg.391 and 748224.3.peg.627) or 748224.3.peg.239 or 748224.3.peg.659.
- 6-methyl-3-hydroxy-octanoyl-ACP → 6-methyl-trans-oct-2-enoyl-ACP + H2O in the cytosol. 6-methyl-3-hydroxy-octanoyl-ACP hydro-lyase (EC 4.2.1.59), encoded by 748224.3.peg.657.
- 5-methyl-hexanoyl-ACP + H+ + Malonyl-[acyl-carrier protein] → 7-methyl-3-oxo-octanoyl-ACP + acyl carrier protein + CO2 in the cytosol. 5-methyl-hexanoyl-ACPmalonyl-[acyl-carrier-protein] C-acyltransferase (decarboxylating) (EC 2.3.1.41), encoded by 748224.3.peg.658 and 748224.3.peg.663.
- 7-methyl-3-oxo-octanoyl-ACP + H+ + NADPH ⇌ 7-methyl-3-hydroxy-octanoyl-ACP + NADP+ in the cytosol. 7-methyl-3-oxo-octanoyl-ACPNADP+ oxidoreductase (EC 1.1.1.100), encoded by (748224.3.peg.1350 and 748224.3.peg.378 and 748224.3.peg.389 and 748224.3.peg.391 and 748224.3.peg.627) or 748224.3.peg.239 or 748224.3.peg.659.
- 7-methyl-3-hydroxy-octanoyl-ACP → 7-methyl-trans-oct-2-enoyl-ACP + H2O in the cytosol. 7-methyl-3-hydroxy-octanoyl-ACP hydro-lyase (EC 4.2.1.59), encoded by 748224.3.peg.657.
- Butyryl-ACP (n-C4:0ACP) + H+ + Malonyl-[acyl-carrier protein] → 3-Oxohexanoyl-[acyl-carrier protein] + acyl carrier protein + CO2 in the cytosol. 3-oxoacyl-[acyl-carrier-protein] synthase (n-C6:0) (EC 2.3.1.41), encoded by 748224.3.peg.658 and 748224.3.peg.663.
- 3-Oxohexanoyl-[acyl-carrier protein] + H+ + NADPH ⇌ (R)-3-Hydroxyhexanoyl-[acyl-carrier protein] + NADP+ in the cytosol. 3-oxoacyl-[acyl-carrier-protein] reductase (n-C6:0) (EC 1.1.1.100), encoded by (748224.3.peg.1350 and 748224.3.peg.378 and 748224.3.peg.389 and 748224.3.peg.391 and 748224.3.peg.627) or 748224.3.peg.239 or 748224.3.peg.659.
- (R)-3-Hydroxyhexanoyl-[acyl-carrier protein] → H2O + trans-Hex-2-enoyl-[acyl-carrier protein] in the cytosol. 3-hydroxyacyl-[acyl-carrier-protein] dehydratase (n-C6:0) (EC 4.2.1.59), encoded by 748224.3.peg.657.
- 6-methyl-heptanoyl-ACP + H+ + Malonyl-[acyl-carrier protein] → 8-methyl-3-oxo-nonanoyl-ACP + acyl carrier protein + CO2 in the cytosol. 6-methyl-heptanoyl-ACPmalonyl-[acyl-carrier-protein] C-acyltransferase (decarboxylating) (EC 2.3.1.41), encoded by 748224.3.peg.658 and 748224.3.peg.663.
- 8-methyl-3-oxo-nonanoyl-ACP + H+ + NADPH ⇌ 8-methyl-3-hydroxy-nonanoyl-ACP + NADP+ in the cytosol. 8-methyl-3-oxo-nonanoyl-ACPNADP+ oxidoreductase (EC 1.1.1.100), encoded by (748224.3.peg.1350 and 748224.3.peg.378 and 748224.3.peg.389 and 748224.3.peg.391 and 748224.3.peg.627) or 748224.3.peg.239 or 748224.3.peg.659.
- 8-methyl-3-hydroxy-nonanoyl-ACP → 8-methyl-trans-non-2-enoyl-ACP + H2O in the cytosol. 8-methyl-3-hydroxy-nonanoyl-ACP hydro-lyase (EC 4.2.1.59), encoded by 748224.3.peg.657.
- 6-methyl-octanoyl-ACP + H+ + Malonyl-[acyl-carrier protein] → 8-methyl-3-oxo-decanoyl-ACP + acyl carrier protein + CO2 in the cytosol. 6-methyl-octanoyl-ACPmalonyl-[acyl-carrier-protein] C-acyltransferase (decarboxylating) (EC 2.3.1.41), encoded by 748224.3.peg.658 and 748224.3.peg.663.
- 8-methyl-3-oxo-decanoyl-ACP + H+ + NADPH ⇌ 8-methyl-3-hydroxy-decanoyl-ACP + NADP+ in the cytosol. 8-methyl-3-oxo-decanoyl-ACPNADP+ oxidoreductase (EC 1.1.1.100), encoded by (748224.3.peg.1350 and 748224.3.peg.378 and 748224.3.peg.389 and 748224.3.peg.391 and 748224.3.peg.627) or 748224.3.peg.239 or 748224.3.peg.659.
- 8-methyl-3-hydroxy-decanoyl-ACP → 8-methyl-trans-dec-2-enoyl-ACP + H2O in the cytosol. 8-methyl-3-hydroxy-decanoyl-ACP hydro-lyase (EC 4.2.1.59), encoded by 748224.3.peg.657.
- 7-methyl-octanoyl-ACP + H+ + Malonyl-[acyl-carrier protein] → 9-methyl-3-oxo-decanoyl-ACP + acyl carrier protein + CO2 in the cytosol. 7-methyl-octanoyl-ACPmalonyl-[acyl-carrier-protein] C-acyltransferase (decarboxylating) (EC 2.3.1.41), encoded by 748224.3.peg.658 and 748224.3.peg.663.
- 9-methyl-3-oxo-decanoyl-ACP + H+ + NADPH ⇌ 9-methyl-3-hydroxy-decanoyl-ACP + NADP+ in the cytosol. 9-methyl-3-oxo-decanoyl-ACPNADP+ oxidoreductase (EC 1.1.1.100), encoded by (748224.3.peg.1350 and 748224.3.peg.378 and 748224.3.peg.389 and 748224.3.peg.391 and 748224.3.peg.627) or 748224.3.peg.239 or 748224.3.peg.659.
- 9-methyl-3-hydroxy-decanoyl-ACP → 9-methyl-trans-dec-2-enoyl-ACP + H2O in the cytosol. 9-methyl-3-hydroxy-decanoyl-ACP hydro-lyase (EC 4.2.1.59), encoded by 748224.3.peg.657.
- H+ + Hexanoyl-ACP (n-C6:0ACP) + Malonyl-[acyl-carrier protein] → 3-Oxooctanoyl-[acyl-carrier protein] + acyl carrier protein + CO2 in the cytosol. 3-oxoacyl-[acyl-carrier-protein] synthase (n-C8:0) (EC 2.3.1.41), encoded by 748224.3.peg.658 and 748224.3.peg.663.
- 3-Oxooctanoyl-[acyl-carrier protein] + H+ + NADPH ⇌ (R)-3-Hydroxyoctanoyl-[acyl-carrier protein] + NADP+ in the cytosol. 3-oxoacyl-[acyl-carrier-protein] reductase (n-C8:0) (EC 1.1.1.100), encoded by (748224.3.peg.1350 and 748224.3.peg.378 and 748224.3.peg.389 and 748224.3.peg.391 and 748224.3.peg.627) or 748224.3.peg.239 or 748224.3.peg.659.
- (R)-3-Hydroxyoctanoyl-[acyl-carrier protein] → H2O + trans-Oct-2-enoyl-[acyl-carrier protein] in the cytosol. 3-hydroxyacyl-[acyl-carrier-protein] dehydratase (n-C8:0) (EC 4.2.1.59), encoded by 748224.3.peg.657.
- 8-methyl-decanoyl-ACP + H+ + Malonyl-[acyl-carrier protein] → 10-methyl-3-oxo-dodecanoyl-ACP + acyl carrier protein + CO2 in the cytosol. 8-methyl-decanoyl-ACPmalonyl-[acyl-carrier-protein] C-acyltransferase (decarboxylating) (EC 2.3.1.41), encoded by 748224.3.peg.658 and 748224.3.peg.663.
- 10-methyl-3-oxo-dodecanoyl-ACP + H+ + NADPH ⇌ 10-methyl-3-hydroxy-dodecanoyl-ACP + NADP+ in the cytosol. 10-methyl-3-oxo-dodecanoyl-ACPNADP+ oxidoreductase (EC 1.1.1.100), encoded by (748224.3.peg.1350 and 748224.3.peg.378 and 748224.3.peg.389 and 748224.3.peg.391 and 748224.3.peg.627) or 748224.3.peg.239 or 748224.3.peg.659.
- 10-methyl-3-hydroxy-dodecanoyl-ACP → 10-methyl-trans-dodec-2-enoyl-ACP + H2O in the cytosol. 10-methyl-3-hydroxy-dodecanoyl-ACP hydro-lyase (EC 4.2.1.59), encoded by 748224.3.peg.657.
- 8-methyl-nonanoyl-ACP + H+ + Malonyl-[acyl-carrier protein] → 10-methyl-3-oxo-undecanoyl-ACP + acyl carrier protein + CO2 in the cytosol. 8-methyl-nonanoyl-ACPmalonyl-[acyl-carrier-protein] C-acyltransferase (decarboxylating) (EC 2.3.1.41), encoded by 748224.3.peg.658 and 748224.3.peg.663.
- 10-methyl-3-oxo-undecanoyl-ACP + H+ + NADPH ⇌ 10-methyl-3-hydroxy-undecanoyl-ACP + NADP+ in the cytosol. 10-methyl-3-oxo-undecanoyl-ACPNADP+ oxidoreductase (EC 1.1.1.100), encoded by (748224.3.peg.1350 and 748224.3.peg.378 and 748224.3.peg.389 and 748224.3.peg.391 and 748224.3.peg.627) or 748224.3.peg.239 or 748224.3.peg.659.
- 10-methyl-3-hydroxy-undecanoyl-ACP → 10-methyl-trans-undec-2-enoyl-ACP + H2O in the cytosol. 10-methyl-3-hydroxy-undecanoyl-ACP hydro-lyase (EC 4.2.1.59), encoded by 748224.3.peg.657.
- 9-methyl-decanoyl-ACP + H+ + Malonyl-[acyl-carrier protein] → 11-methyl-3-oxo-dodecanoyl-ACP + acyl carrier protein + CO2 in the cytosol. 9-methyl-decanoyl-ACPmalonyl-[acyl-carrier-protein] C-acyltransferase (decarboxylating) (EC 2.3.1.41), encoded by 748224.3.peg.658 and 748224.3.peg.663.
- 11-methyl-3-oxo-dodecanoyl-ACP + H+ + NADPH ⇌ 11-methyl-3-hydroxy-dodecanoyl-ACP + NADP+ in the cytosol. 11-methyl-3-oxo-dodecanoyl-ACPNADP+ oxidoreductase (EC 1.1.1.100), encoded by (748224.3.peg.1350 and 748224.3.peg.378 and 748224.3.peg.389 and 748224.3.peg.391 and 748224.3.peg.627) or 748224.3.peg.239 or 748224.3.peg.659.
- 11-methyl-3-hydroxy-dodecanoyl-ACP → 11-methyl-trans-dodec-2-enoyl-ACP + H2O in the cytosol. 11-methyl-3-hydroxy-dodecanoyl-ACP hydro-lyase (EC 4.2.1.59), encoded by 748224.3.peg.657.
- (R)-3-hydroxybutanoyl-CoA(4-) ⇌ crotonoyl-CoA(4-) + H2O in the cytosol. 3-hydroxyacyl-CoA ((R)-3-hydroxybutanoyl-CoA) (EC 4.2.1.55), encoded by 748224.3.peg.791.
- (S)-3-hydroxybutanoyl-CoA(4-) ⇌ crotonoyl-CoA(4-) + H2O in the cytosol. 3-hydroxyacyl-CoA dehydratase (3-hydroxybutanoyl-CoA) (EC 4.2.1.17), no gene assigned.
- ATP + CoA + tetradecanoate (n-C14:0) ⇌ AMP + Diphosphate + Tetradecanoyl-CoA (n-C14:0CoA) in the cytosol. fatty-acid--CoA ligase (tetradecanoate), encoded by (748224.3.peg.1794 and 748224.3.peg.1795) or 748224.3.peg.1930.
- ATP + CoA + Hexadecanoate (n-C16:0) → AMP + Palmitoyl-CoA (n-C16:0CoA) + Diphosphate in the cytosol. C160 Fatty Acid Activation (EC 6.2.1.3), encoded by (748224.3.peg.1794 and 748224.3.peg.1795) or 748224.3.peg.1930.
- ATP + CoA + Hexadecenoate (n-C16:1) ⇌ AMP + Hexadecenoyl-CoA (n-C16:1CoA) + Diphosphate in the cytosol. Fatty-Acid- Coenzyme A Ligase (Hexadecenoate), encoded by (748224.3.peg.1794 and 748224.3.peg.1795) or 748224.3.peg.1930.
- ATP + CoA + octadecanoate (n-C18:0) → AMP + Diphosphate + Stearoyl-CoA (n-C18:0CoA) in the cytosol. C180 Fatty Acid Activation (EC 6.2.1.3), encoded by (748224.3.peg.1794 and 748224.3.peg.1795) or 748224.3.peg.1930.
- ATP + CoA + octadecenoate (n-C18:1) → AMP + Octadecenoyl-CoA (n-C18:1CoA) + Diphosphate in the cytosol. C181 Fatty Acid Activation (EC 6.2.1.3), encoded by (748224.3.peg.1794 and 748224.3.peg.1795) or 748224.3.peg.1930.
- ATP + CoA + Fatty acid (Anteiso-C15:0) ⇌ fa4coa,Anteiso-C15:0 CoA Anteisopentadecanoyl-CoA + AMP + Diphosphate in the cytosol. fatty-acid--CoA ligase (ANTEISO15) (EC 6.2.1.3), encoded by (748224.3.peg.1794 and 748224.3.peg.1795) or 748224.3.peg.1930.
- ATP + CoA + Fatty acid (Anteiso-C17:0) ⇌ fa12coa,Anteiso-C17:0 CoA Anteisoheptadecanoyl-CoA + AMP + Diphosphate in the cytosol. fatty-acid--CoA ligase (ANTEISO17) (EC 6.2.1.3), encoded by (748224.3.peg.1794 and 748224.3.peg.1795) or 748224.3.peg.1930.
- ATP + CoA + Fatty acid (Iso-C14:0) ⇌ AMP + fa1coa,Iso-C14:0 CoA Isotetradecanoyl-CoA + Diphosphate in the cytosol. fatty-acid--CoA ligase (ISO14) (EC 6.2.1.3), encoded by (748224.3.peg.1794 and 748224.3.peg.1795) or 748224.3.peg.1930.
- ATP + CoA + Fatty acid (Iso-C15:0) ⇌ AMP + fa3coa,Iso-C15:0 CoA Isopentadecanoyl-CoA + Diphosphate in the cytosol. fatty-acid--CoA ligase (ISO15) (EC 6.2.1.3), encoded by (748224.3.peg.1794 and 748224.3.peg.1795) or 748224.3.peg.1930.
- ATP + CoA + Fatty acid (iso-C16:0) ⇌ AMP + fa6coa,Iso-C16:0 CoA Isohexadecanoyl-CoA + Diphosphate in the cytosol. fatty-acid--CoA ligase (ISO16) (EC 6.2.1.3), encoded by (748224.3.peg.1794 and 748224.3.peg.1795) or 748224.3.peg.1930.
- ATP + CoA + Fatty acid (Iso-C17:0) ⇌ AMP + fa11coa, Iso-C17:0 CoA Isoheptadecanoyl-CoA + Diphosphate in the cytosol. fatty-acid--CoA ligase (ISO17) (EC 6.2.1.3), encoded by (748224.3.peg.1794 and 748224.3.peg.1795) or 748224.3.peg.1930.
- Acetoacetyl-CoA + H+ + NADH ⇌ (S)-3-hydroxybutanoyl-CoA(4-) + NAD+ in the cytosol. 3-hydroxyacyl-CoA dehydrogenase (acetoacetyl-CoA) (EC 1.1.1.35), no gene assigned.
- Acetyl-ACP + H+ + Malonyl-[acyl-carrier protein] → acyl carrier protein + Acetoacetyl-ACP + CO2 in the cytosol. beta-ketoacyl-ACP synthase (EC 2.3.1.41), encoded by 748224.3.peg.658 and 748224.3.peg.663.
- Acetoacetyl-ACP + H+ + NADPH ⇌ (3R)-3-Hydroxyacyl-[acyl-carrier protein] + NADP+ in the cytosol. 3-oxoacyl-[acyl-carrier-protein] reductase (n-C4:0) (EC 1.1.1.100), encoded by (748224.3.peg.1350 and 748224.3.peg.378 and 748224.3.peg.389 and 748224.3.peg.391 and 748224.3.peg.627) or 748224.3.peg.239 or 748224.3.peg.659.
- (3R)-3-Hydroxyacyl-[acyl-carrier protein] → But-2-enoyl-[acyl-carrier protein] + H2O in the cytosol. 3-hydroxyacyl-[acyl-carrier-protein] dehydratase (n-C4:0) (EC 4.2.1.59), encoded by 748224.3.peg.657.

Subsystem: Fatty acid synthesis